Integrated stress response (ISR) signaling pathway - Luteibacter flocculans
KEGG pathway lfl04156
Organism: Luteibacter flocculans (Prokaryotes > Bacteria > other Gammaproteobacteria > Luteibacter)
Projected from a reference pathway through KEGG orthologs, so not all of it need apply to this organism.
Class: Cellular Processes > Cell growth and death

Genes
htpG (IM816_05240): molecular chaperone HtpG [K04079]
IM816_10945: tRNA-Met [K14230]
IM816_17525: tRNA-Met [K14230]
IM816_17685: tRNA-Ile [K14230]
dnaK (IM816_10460): molecular chaperone DnaK [K04043]
groL (IM816_16165): chaperonin GroEL [K04077; EC 5.6.1.7]
